# Cell division > cytokinesis > preprophase microtubule organization > regulatory protein (CLASP) of microtubule orientation

Organism: Zea mays
Source: MapMan bin assignment (MapMan store resource 537)

Genes assigned to this bin (3):
- LOC103627891 (CLIP-associated protein)
- LOC103642826 (CLIP-associated protein)
- LOC103646242 (CLIP-associated protein)

Identifier: 13.4.1.4
Parent bin: Cell division > cytokinesis > preprophase microtubule organization
